Exchange with the medium in the metabolic network bigg_iIT341 of Helicobacter pylori (strain ATCC 700392 / 26695) (Campylobacter pylori)

- H+ exchange (EX_h_e): H(+) [extracellular region] <=> H(+) [model boundary]
- L-Glutamine exchange (EX_gln__L_e): L-glutamine [extracellular region] => L-glutamine [model boundary]
- Glycine exchange (EX_gly_e): glycine [extracellular region] => glycine [model boundary]
- EX h2co3 LPAREN e RPAREN (EX_h2co3_e): hydrogencarbonate [extracellular region] => hydrogencarbonate [model boundary]
- H2 exchange (EX_h2_e): H2 [extracellular region] => H2 [model boundary]
- L-Histidine exchange (EX_his__L_e): L-histidine [extracellular region] <=> L-histidine [model boundary]
- L-Isoleucine exchange (EX_ile__L_e): L-isoleucine [extracellular region] <=> L-isoleucine [model boundary]
- L-Lactate exchange (EX_lac__L_e): (S)-lactate [extracellular region] => (S)-lactate [model boundary]
- L-Methionine exchange (EX_met__L_e): L-methionine [extracellular region] <=> L-methionine [model boundary]
- Sodium exchange (EX_na1_e): Na(+) [extracellular region] => Na(+) [model boundary]. EC 7.2.4.5
- Nitrite exchange (EX_no2_e): nitrite [extracellular region] => nitrite [model boundary]
- Ammonia exchange (EX_nh4_e): NH4(+) [extracellular region] <=> NH4(+) [model boundary]
- Ni2+ exchange (EX_ni2_e): Ni(2+) [extracellular region] => Ni(2+) [model boundary]
- NMN exchange (EX_nmn_e): beta-nicotinamide D-ribonucleotide [extracellular region] => beta-nicotinamide D-ribonucleotide [model boundary]
- Nitrate exchange (EX_no3_e): nitrate [extracellular region] => nitrate [model boundary]
- O2 exchange (EX_o2_e): O2 [extracellular region] <=> O2 [model boundary]
- Ornithine exchange (EX_orn_e): L-ornithine [extracellular region] => L-ornithine [model boundary]
- Orotate exchange (EX_orot_e): orotate [extracellular region] => orotate [model boundary]
- Protoheme exchange (EX_pheme_e): heme b [extracellular region] <=> heme b [model boundary]
- L-Phenylalanine exchange (EX_phe__L_e): L-phenylalanine [extracellular region] => L-phenylalanine [model boundary]
- EX pime LPAREN e RPAREN (EX_pime_e): heptanedioate [extracellular region] <=> heptanedioate [model boundary]
- Pyruvate exchange (EX_pyr_e): pyruvate [extracellular region] => pyruvate [model boundary]
- L-Serine exchange (EX_ser__L_e): L-serine [extracellular region] => L-serine [model boundary]
- Sulfate exchange (EX_so4_e): sulfate [extracellular region] <=> sulfate [model boundary]
- Succinate exchange (EX_succ_e): succinate [extracellular region] => succinate [model boundary]
- Thymidine exchange (EX_thymd_e): thymidine [extracellular region] => thymidine [model boundary]
- L-Threonine exchange (EX_thr__L_e): L-threonine [extracellular region] => L-threonine [model boundary]
- L-Valine exchange (EX_val__L_e): L-valine [extracellular region] <=> L-valine [model boundary]
- Xanthine exchange (EX_xan_e): xanthine [extracellular region] => xanthine [model boundary]
- (BIOMASS_EXT): biomass [cytoplasm] => biomass [model boundary]
- Sink needed to allow S-Adenosyl-4-methylthio-2-oxobutanoate to leave system (DM_amob_c): S-Adenosyl-4-methylthio-2-oxobutanoate [cytoplasm] <=> S-Adenosyl-4-methylthio-2-oxobutanoate [model boundary]
- Sink needed to allow 4-hydroxy-5-methyl-3(2H)-furanone to leave system (DM_hmfurn_c): 4-hydroxy-5-methyl-3-furanone [cytoplasm] => 4-hydroxy-5-methyl-3-furanone [model boundary]
- L-Glutamate exchange (EX_glu__L_e): L-glutamate [extracellular region] => L-glutamate [model boundary]
- Phosphate exchange (EX_pi_e): phosphate [extracellular region] <=> phosphate [model boundary]
- L-Proline exchange (EX_pro__L_e): L-proline [extracellular region] => L-proline [model boundary]
- Urea exchange (EX_urea_e): urea [extracellular region] => urea [model boundary]
- Thiamin exchange (EX_thm_e): thiamine [extracellular region] <=> thiamine [model boundary]
- Fumarate exchange (EX_fum_e): fumarate [extracellular region] => fumarate [model boundary]
- Guanosine exchange (EX_gsn_e): guanosine [extracellular region] => guanosine [model boundary]
- Uridine exchange (EX_uri_e): uridine [extracellular region] => uridine [model boundary]
- Adenosine exchange (EX_adn_e): adenosine [extracellular region] => adenosine [model boundary]
- EX ahcys e (SK_ahcys_c): S-adenosyl-L-homocysteine [cytoplasm] <=> S-adenosyl-L-homocysteine [model boundary]
- Cytidine exchange (EX_cytd_e): cytidine [extracellular region] => cytidine [model boundary]
- Nitric oxide exchange (EX_no_e): nitric oxide [extracellular region] => nitric oxide [model boundary]
- D-Galactose exchange (EX_gal_e): alpha-D-galactose [extracellular region] => alpha-D-galactose [model boundary]
- Guanine exchange (EX_gua_e): guanine [extracellular region] => guanine [model boundary]
- Hypoxanthine exchange (EX_hxan_e): hypoxanthine [extracellular region] => hypoxanthine [model boundary]
- L-Malate exchange (EX_mal__L_e): (S)-malate [extracellular region] => (S)-malate [model boundary]
- L-Tyrosine exchange (EX_tyr__L_e): L-tyrosine [extracellular region] => L-tyrosine [model boundary]
- Uracil exchange (EX_ura_e): uracil [extracellular region] => uracil [model boundary]
- L-Tryptophan exchange (EX_trp__L_e): L-tryptophan [extracellular region] => L-tryptophan [model boundary]
- Acetate exchange (EX_ac_e): acetate [extracellular region] => acetate [model boundary]
- L-Lysine exchange (EX_lys__L_e): L-lysine [extracellular region] => L-lysine [model boundary]
- L-Leucine exchange (EX_leu__L_e): L-leucine [extracellular region] <=> L-leucine [model boundary]
- D-Glucose exchange (EX_glc__D_e): D-glucose [extracellular region] => D-glucose [model boundary]
- L-Aspartate exchange (EX_asp__L_e): L-aspartate [extracellular region] => L-aspartate [model boundary]
- EX C01659 LPAREN e RPAREN (EX_aa_e): acrylamide [extracellular region] => acrylamide [model boundary]
- Acetoacetate exchange (EX_acac_e): acetoacetate [extracellular region] => acetoacetate [model boundary]
- Acetaldehyde exchange (EX_acald_e): acetaldehyde [extracellular region] => acetaldehyde [model boundary]
- Adenine exchange (EX_ade_e): adenine [extracellular region] => adenine [model boundary]
- EX ad LPAREN e RPAREN (EX_ad_e): acetamide [extracellular region] => acetamide [model boundary]
- 2-Oxoglutarate exchange (EX_akg_e): 2-oxoglutarate [extracellular region] => 2-oxoglutarate [model boundary]
- D-Alanine exchange (EX_ala__D_e): D-alanine [extracellular region] <=> D-alanine [model boundary]
- L-Alanine exchange (EX_ala__L_e): L-alanine [extracellular region] <=> L-alanine [model boundary]
- L-Arginine exchange (EX_arg__L_e): L-arginine [extracellular region] <=> L-arginine [model boundary]
- L-Asparagine exchange (EX_asn__L_e): L-asparagine [extracellular region] => L-asparagine [model boundary]
- Citrate exchange (EX_cit_e): citrate [extracellular region] => citrate [model boundary]
- CO2 exchange (EX_co2_e): CO2 [extracellular region] => CO2 [model boundary]
- L-Cysteine exchange (EX_cys__L_e): L-cysteine [extracellular region] => L-cysteine [model boundary]
- Deoxyadenosine exchange (EX_dad_2_e): 2'-deoxyadenosine [extracellular region] => 2'-deoxyadenosine [model boundary]
- Deoxycytidine exchange (EX_dcyt_e): 2'-deoxycytidine [extracellular region] => 2'-deoxycytidine [model boundary]
- D-Serine exchange (EX_ser__D_e): D-serine [extracellular region] => D-serine [model boundary]
- Deoxyuridine exchange (EX_duri_e): 2'-deoxyuridine [extracellular region] => 2'-deoxyuridine [model boundary]
- Ethanol exchange (EX_etoh_e): ethanol [extracellular region] => ethanol [model boundary]
- H2O exchange (EX_h2o_e): H2O [extracellular region] => H2O [model boundary]
- Fe2+ exchange (EX_fe2_e): Fe(2+) [extracellular region] <=> Fe(2+) [model boundary]
- Fe3+ exchange (EX_fe3_e): Fe(3+) [extracellular region] <=> Fe(3+) [model boundary]
- Formate exchange (EX_for_e): formate [extracellular region] => formate [model boundary]
